Terpenoid backbone biosynthesis in Clostridioides difficile ERR1204032
Subsystem of AGORA2 Clostridioides difficile ERR1204032, a genome-scale metabolic model of Clostridioides difficile ERR1204032, version 2.01. It holds 14 reactions and 8 genes.

1. 1-deoxy-D-xylulose 5-phosphate synthase (DXPS), EC 4.1.3.37
   Glyceraldehyde 3-phosphate + H+ + Pyruvate -> CO2 + 1-deoxy-D-xylulose 5-phosphate  (cytosol)
   Genes: ERR1204032.contigs.RAST.CDS.1817
   MetaNetX MNXR55306

2. 1-deoxy-D-xylulose reductoisomerase, reversible (DXPRIr), EC 1.1.1.267
   1-deoxy-D-xylulose 5-phosphate + H+ + NADPH <-> 2-C-methyl-D-erythritol 4-phosphate + NADP+  (cytosol)
   Genes: ERR1204032.contigs.RAST.CDS.2354
   MetaNetX MNXR1818

3. 2-C-methyl-D-erythritol 4-phosphate cytidylyltransferase (MEPCT), EC 2.7.7.60
   2-C-methyl-D-erythritol 4-phosphate + CTP + H+ -> 4-(cytidine 5-diphospho)-2-C-methyl-D-erythritol + Diphosphate  (cytosol)
   Genes: ERR1204032.contigs.RAST.CDS.221
   MetaNetX MNXR69431

4. 4-(cytidine 5-diphospho)-2-C-methyl-D-erythritol kinase (CDPMEK), EC 2.7.1.148
   4-(cytidine 5-diphospho)-2-C-methyl-D-erythritol + ATP -> 2-phospho-4-(cytidine 5-diphospho)-2-C-methyl-D-erythritol + ADP + H+  (cytosol)
   Genes: ERR1204032.contigs.RAST.CDS.1475
   MetaNetX MNXR1102

5. 2-C-methyl-D-erythritol 2,4-cyclodiphosphate synthase (MECDPS), EC 4.6.1.12
   2-phospho-4-(cytidine 5-diphospho)-2-C-methyl-D-erythritol -> 2-C-methyl-D-erythritol 2,4-cyclodiphosphate + CMP  (cytosol)
   Genes: ERR1204032.contigs.RAST.CDS.222
   MetaNetX MNXR3474

6. 2C-methyl-D-erythritol 2,4 cyclodiphosphate dehydratase (MECDPDH2), EC 1.17.7.1
   2-C-methyl-D-erythritol 2,4-cyclodiphosphate + NADH -> 1-hydroxy-2-methyl-2-(E)-butenyl 4-diphosphate + H2O + NAD+  (cytosol)
   Genes: ERR1204032.contigs.RAST.CDS.2352
   MetaNetX MNXR55700

7. 1-hydroxy-2-methyl-2-(E)-butenyl 4-diphosphate reductase (dmpp) (DMPPS), EC 1.17.1.2
   1-hydroxy-2-methyl-2-(E)-butenyl 4-diphosphate + H+ + NADH -> Dimethylallyl diphosphate + H2O + NAD+  (cytosol)
   Genes: ERR1204032.contigs.RAST.CDS.1601
   MetaNetX MNXR68731

8. 4-hydroxy-3-methylbut-2-enyl diphosphate reductase (NADP), reversible (DMPPS2r), EC 1.17.1.2
   1-hydroxy-2-methyl-2-(E)-butenyl 4-diphosphate + H+ + NADPH <-> Dimethylallyl diphosphate + H2O + NADP+  (cytosol)
   Genes: ERR1204032.contigs.RAST.CDS.1601
   MetaNetX MNXR71767

9. 1-hydroxy-2-methyl-2-(E)-butenyl 4-diphosphate reductase (ipdp) (IPDPS), EC 1.17.1.2
   1-hydroxy-2-methyl-2-(E)-butenyl 4-diphosphate + H+ + NADH -> H2O + Isopentenyl diphosphate + NAD+  (cytosol)
   Genes: ERR1204032.contigs.RAST.CDS.1601
   MetaNetX MNXR55660

10. geranylgeranyltranstransferase (GGTT), EC 2.5.1.81
   2-trans,6-trans,10-trans-geranylgeranyl diphosphate(3-) + Isopentenyl diphosphate -> all-trans-Pentaprenyl diphosphate + Diphosphate  (cytosol)
   Genes: ERR1204032.contigs.RAST.CDS.2995
   MetaNetX MNXR71442

11. trans-pentaprenyltranstransferase (PPTT), EC 2.5.1.90
   Isopentenyl diphosphate + all-trans-Pentaprenyl diphosphate -> all-trans-Hexaprenyl diphosphate + Diphosphate  (cytosol)
   Genes: ERR1204032.contigs.RAST.CDS.2995
   MetaNetX MNXR74519

12. trans-hexaprenyltranstransferase (HEXTT), EC 2.5.1.30
   all-trans-Hexaprenyl diphosphate + Isopentenyl diphosphate -> all-trans-Heptaprenyl diphosphate + Diphosphate  (cytosol)
   Genes: ERR1204032.contigs.RAST.CDS.2995 and unknown gene
   MetaNetX MNXR69238

13. all-trans-Heptaprenyltransferase (HETT), EC 2.5.1.90
   all-trans-Heptaprenyl diphosphate + Isopentenyl diphosphate -> all-trans-Octaprenyl diphosphate + Diphosphate  (cytosol)
   MetaNetX MNXR74518

14. isopentenyl-diphosphateNAD(P)+ oxidoreductase (IPDPS2), EC 1.17.1.2
   1-hydroxy-2-methyl-2-(E)-butenyl 4-diphosphate + H+ + NADPH -> H2O + Isopentenyl diphosphate + NADP+  (cytosol)
   Genes: ERR1204032.contigs.RAST.CDS.1601
   MetaNetX MNXR57060